Heme O biosynthesis in Thalassospira profundimaris

Class: Porphyrin-containing compound metabolism. Proteins placed by automatic annotation (unreviewed entries).

Sub-pathway: heme O from protoheme
Step 1 of 1: heme o synthase (EC 2.5.1.141). Genes: ctaB (TH30_09615, A0A367X093), ctaB (TH25_16465, A0A367X0T6)
  heme b + (2E,6E)-farnesyl diphosphate + H2O = Fe(II)-heme o + diphosphate [RHEA:28070]
